Organism: Homo sapiens
Evidence: text mining, prediction, high-throughput screens or automatic expansion of pathway diagrams; not curated as such by hand

Text-mined or predicted regulation:
- NFKB1 complex induces transcription of [this gene product] [ExTRI; PMID 11698466]
- NFKB1+NFKB2 complex induces transcription of [this gene product] [ExTRI; PMID 11698466]
- NFKB1+REL complex induces transcription of [this gene product] [ExTRI; PMID 11698466]
- NFKB1+RELA complex induces transcription of [this gene product] [ExTRI; PMID 11698466]
- NFKB1+RELB complex induces transcription of [this gene product] [ExTRI; PMID 11698466]
- NFKB2 complex induces transcription of [this gene product] [ExTRI; PMID 11698466]
- NFKB2+REL complex induces transcription of [this gene product] [ExTRI; PMID 11698466]
- NFKB2+RELA complex induces transcription of [this gene product] [ExTRI; PMID 11698466]
- NFKB2+RELB complex induces transcription of [this gene product] [ExTRI; PMID 11698466]
- REL complex induces transcription of [this gene product] [ExTRI; PMID 11698466]
- RELA complex induces transcription of [this gene product] [ExTRI; PMID 11698466]
- RELA+RELB complex induces transcription of [this gene product] [ExTRI; PMID 11698466]
- RELB complex induces transcription of [this gene product] [ExTRI; PMID 11698466]
- REL+RELA complex induces transcription of [this gene product] [ExTRI; PMID 11698466]
- REL+RELB complex induces transcription of [this gene product] [ExTRI; PMID 11698466]
- Transcription factors without a cited paper, each regulates transcription of [this gene product]: CEBPA, CTCF, E2F1, ESR1, FOXA1, HNF4A, MITF, STAT1, TFAP2C [PAZAR, DoRothEA confidence D]; CEBPB [ENCODE-proximal]

Target: LTBR
Identifier: P36941
Protein name: Tumor necrosis factor receptor superfamily member 3